Valine, leucine and isoleucine degradation - Candidatus Ornithobacterium hominis
KEGG pathway ohm00280
Organism: Candidatus Ornithobacterium hominis (Prokaryotes > Bacteria > Bacteroidota > Ornithobacterium)
Genes are placed on KEGG's reference pathway by orthology. The organism may not use every step.
Only part of this genome's gene assignments is listed here.
Class: Metabolism > Amino acid metabolism

Reactions
- L-Leucine <=> 4-Methyl-2-oxopentanoate. L-Leucine + 2-Oxoglutarate <=> 4-Methyl-2-oxopentanoate + L-Glutamate (R01090, EC 2.6.1.42). Catalysed by branched-chain amino acid aminotransferase: MSHRCOH1_05175, MSHRCOH1_08505.
- Enzyme N6-(dihydrolipoyl)lysine => Enzyme N6-(lipoyl)lysine. Enzyme N6-(dihydrolipoyl)lysine + NAD+ <=> Enzyme N6-(lipoyl)lysine + NADH + H+ (R07618, EC 1.8.1.4). Catalysed by dihydrolipoyl dehydrogenase: lpdA (MSHRCOH1_04170), lpdA (MSHRCOH1_04885).
- 3-Methylcrotonyl-CoA => 3-Methylglutaconyl-CoA. ATP + 3-Methylcrotonyl-CoA + HCO3- <=> ADP + Orthophosphate + 3-Methylglutaconyl-CoA (R04138, EC 6.4.1.4). Catalysed by 3-methylcrotonyl-CoA carboxylase beta subunit: MSHRCOH1_07180.
- (S)-3-Hydroxy-3-methylglutaryl-CoA => Acetoacetate. (S)-3-Hydroxy-3-methylglutaryl-CoA <=> Acetyl-CoA + Acetoacetate (R01360, EC 4.1.3.4). Catalysed by hydroxymethylglutaryl-CoA lyase: yngG (MSHRCOH1_05055).
- L-Valine <=> 3-Methyl-2-oxobutanoic acid. L-Valine + 2-Oxoglutarate <=> 3-Methyl-2-oxobutanoic acid + L-Glutamate (R01214, EC 2.6.1.42). Catalysed by branched-chain amino acid aminotransferase: MSHRCOH1_05175, MSHRCOH1_08505.
- L-Isoleucine <=> (S)-3-Methyl-2-oxopentanoic acid. L-Isoleucine + 2-Oxoglutarate <=> (S)-3-Methyl-2-oxopentanoic acid + L-Glutamate (R02199, EC 2.6.1.42). Catalysed by branched-chain amino acid aminotransferase: MSHRCOH1_05175, MSHRCOH1_08505.
